# Protein modification > phosphorylation > CAMK protein kinase superfamily > SNF1-related SnRK1 kinase complex > catalytic subunit alpha

Organism: Quercus lobata
Source: MapMan bin assignment (PLAZA 5.0)

Genes assigned to this bin (2):
- LOC115976923 (SNF1-related protein kinase catalytic subunit alpha KIN10)
- LOC115966890 (SNF1-related protein kinase catalytic subunit alpha KIN10-like)

Identifier: 18.4.5.1.1
Parent bin: Protein modification > phosphorylation > CAMK protein kinase superfamily > SNF1-related SnRK1 kinase complex
